MapMan bin: Protein biosynthesis > ribosome biogenesis > large ribosomal subunit (LSU) > LSU processome > pre-60S ribosomal subunit nuclear assembly > assembly factor (SSF1)
Species: Chenopodium quinoa
Database: MapMan bin assignment (MapMan store resource 546)
Identifier: 17.1.2.2.1.1
Parent bin: Protein biosynthesis > ribosome biogenesis > large ribosomal subunit (LSU) > LSU processome > pre-60S ribosomal subunit nuclear assembly

Genes assigned to this bin (2):
- aur62008626-ra
- aur62033145-ra
